Tyrosine metabolism - Oligella ureolytica
KEGG pathway oue00350
Organism: Oligella ureolytica (Prokaryotes > Bacteria > Betaproteobacteria > Oligella)
Projected from a reference pathway through KEGG orthologs, so not all of it need apply to this organism.
Class: Metabolism > Amino acid metabolism

[Reactions]
L-Tyrosine <=> 3-(4-Hydroxyphenyl)pyruvate. L-Tyrosine + 2-Oxoglutarate <=> 3-(4-Hydroxyphenyl)pyruvate + L-Glutamate (R00734, EC 2.6.1.57, 2.6.1.9). Catalysed by histidinol-phosphate aminotransferase: I6G29_13340; aromatic-amino-acid transaminase: I6G29_12405.
2-Hydroxy-5-carboxymethylmuconate semialdehyde <=> 5-Carboxymethyl-2-hydroxymuconate. 2-Hydroxy-5-carboxymethylmuconate semialdehyde + NAD+ + H2O <=> 5-Carboxymethyl-2-hydroxymuconate + NADH + H+ (R04418, EC 1.1.1.312). Catalysed by 2-hydroxy-4-carboxymuconate semialdehyde hemiacetal dehydrogenase: I6G29_08395.
3-Fumarylpyruvate => Pyruvate + Fumarate. 3-Fumarylpyruvate + H2O <=> Fumarate + Pyruvate (R01085, EC 3.7.1.20). Catalysed by fumarylpyruvate hydrolase: I6G29_08090.
2-Hydroxy-5-carboxymethylmuconate semialdehyde <=> 5-Carboxymethyl-2-hydroxymuconate. 2-Hydroxy-5-carboxymethylmuconate semialdehyde + NADP+ + H2O <=> 5-Carboxymethyl-2-hydroxymuconate + NADPH + H+ (R04419, EC 1.1.1.312). Catalysed by 2-hydroxy-4-carboxymuconate semialdehyde hemiacetal dehydrogenase: I6G29_08395.
Succinate semialdehyde => Succinate. Succinate semialdehyde + NAD+ + H2O <=> Succinate + NADH + H+ (R00713, EC 1.2.1.16). Catalysed by succinate-semialdehyde dehydrogenase / glutarate-semialdehyde dehydrogenase: I6G29_08210, gabD (I6G29_13090).
Succinate semialdehyde => Succinate. Succinate semialdehyde + NADP+ + H2O <=> Succinate + NADPH + H+ (R00714, EC 1.2.1.16, 1.2.1.79). Catalysed by succinate-semialdehyde dehydrogenase / glutarate-semialdehyde dehydrogenase: I6G29_08210, gabD.
3,4-Dihydroxyphenylethyleneglycol <=> 3,4-Dihydroxymandelaldehyde. 3,4-Dihydroxyphenylethyleneglycol + NAD+ <=> 3,4-Dihydroxymandelaldehyde + NADH + H+ (R04880, EC 1.1.1.1). Catalysed by S-(hydroxymethyl)glutathione dehydrogenase / alcohol dehydrogenase: I6G29_11310; alcohol dehydrogenase: yiaY (I6G29_08055).
